A KEGG organism pathway
Organism: Microbacterium testaceum (Prokaryotes > Bacteria > Actinomycetota > Microbacterium)
Projected from a reference pathway through KEGG orthologs, so not all of it need apply to this organism.

[Genes]
- ung (MTES_0482): uracil DNA glycosylase [K03648; EC 3.2.2.27]
- nth (MTES_0368): A/G-specific DNA glycosylase [K03575; EC 3.2.2.31]
- MTES_1684: 3-methyladenine DNA glycosylase [K03652; EC 3.2.2.21]
- mutM2 (MTES_0631): formamidopyrimidine-DNA glycosylase [K10563; EC 3.2.2.23, 4.2.99.18]
- MTES_3053: formamidopyrimidine-DNA glycosylase [K10563; EC 3.2.2.23, 4.2.99.18]
- MTES_3245: formamidopyrimidine-DNA glycosylase [K10563; EC 3.2.2.23, 4.2.99.18]
- MTES_0453: formamidopyrimidine-DNA glycosylase [K05522; EC 3.2.2.-, 4.2.99.18]
- MTES_1002: formamidopyrimidine-DNA glycosylase [K05522; EC 3.2.2.-, 4.2.99.18]
- MTES_3321: formamidopyrimidine-DNA glycosylase [K05522; EC 3.2.2.-, 4.2.99.18]
- MTES_0694: adenosine deaminase [K13529; EC 3.2.2.21]
- tag (MTES_1108): 3-methyladenine DNA glycosylase [K01246; EC 3.2.2.20]
- MTES_0138: G:T/U mismatch-specific DNA glycosylase [K03649; EC 3.2.2.28]
- MTES_0629: exonuclease III [K01142; EC 3.1.11.2]
- xthA (MTES_1801): exonuclease III [K01142; EC 3.1.11.2]
- polA (MTES_3564): DNA polymerase I - 3'-5' exonuclease and polymerase domains [K02335; EC 2.7.7.7]
- ligA (MTES_3291): NAD-dependent DNA ligase [K01972; EC 6.5.1.2]

This pathway is Base excision repair - Microbacterium testaceum.
KEGG pathway mts03410
Class: Genetic Information Processing > Replication and repair
